L-isoleucine biosynthesis in Sphingomonas piscis

Class: Amino-acid biosynthesis. Proteins placed by automatic annotation (unreviewed entries).

Sub-pathway: L-isoleucine from 2-oxobutanoate
Step 1 of 4: acetolactate synthase (EC 2.2.1.6). Genes: G7077_04800 (A0A6G7YNJ6)
  2 pyruvate + H(+) = (2S)-2-acetolactate + CO2 [RHEA:25249]
Step 2 of 4: ketol-acid reductoisomerase (NADP(+)) (EC 1.1.1.86); ketol-acid reductoisomerase [NAD(P)(+)] (EC 1.1.1.383). Genes: ilvC (G7077_04795, A0A6G7YNK4)
  (2R)-2,3-dihydroxy-3-methylbutanoate + NADP(+) = (2S)-2-acetolactate + NADPH + H(+) [RHEA:22068]
  (2R,3R)-2,3-dihydroxy-3-methylpentanoate + NADP(+) = (S)-2-ethyl-2-hydroxy-3-oxobutanoate + NADPH + H(+) [RHEA:13493]
Step 3 of 4: dihydroxy-acid dehydratase (EC 4.2.1.9). Genes: ilvD (G7077_04790, A0A6G7YNJ9)
  (2R,3R)-2,3-dihydroxy-3-methylpentanoate = (S)-3-methyl-2-oxopentanoate + H2O [RHEA:27694]
  (2R)-2,3-dihydroxy-3-methylbutanoate = 3-methyl-2-oxobutanoate + H2O [RHEA:24809]
Step 4 of 4: branched-chain-amino-acid transaminase (EC 2.6.1.42). Genes: ilvE (G7077_04760, A0A6G7YNJ3)
  L-leucine + 2-oxoglutarate = 4-methyl-2-oxopentanoate + L-glutamate [RHEA:18321]
  L-isoleucine + 2-oxoglutarate = (S)-3-methyl-2-oxopentanoate + L-glutamate [RHEA:24801]
  L-valine + 2-oxoglutarate = 3-methyl-2-oxobutanoate + L-glutamate [RHEA:24813]
Step 4 of 4: branched-chain-amino-acid transaminase (EC 2.6.1.42). Genes: ilvE (G7077_02175, A0A6G7YMD1)
  L-leucine + 2-oxoglutarate = 4-methyl-2-oxopentanoate + L-glutamate [RHEA:18321]
  L-valine + 2-oxoglutarate = 3-methyl-2-oxobutanoate + L-glutamate [RHEA:24813]
  L-isoleucine + 2-oxoglutarate = (S)-3-methyl-2-oxopentanoate + L-glutamate [RHEA:24801]
